# A6K5K9
Organism: Rattus norvegicus (translated from human by orthology)
Identifier: A6K5K9

Regulation collected from pathway and interaction resources:
- A0A0G2JSI8 regulates transcription of A6K5K9 [HOCOMOCO, HTRIdb, PAZAR, ReMap, DoRothEA confidence B; PMID 20610535]
- Foxp3 regulates transcription of A6K5K9 [HTRIdb; PMID 20554955]